Pyruvate metabolism - Streptomyces laurentii
KEGG pathway slau00620
Organism: Streptomyces laurentii (Prokaryotes > Bacteria > Actinomycetota > Streptomyces)
Genes are placed on KEGG's reference pathway by orthology. The organism may not use every step.
Class: Metabolism > Carbohydrate metabolism

Pyruvate oxidation, pyruvate => acetyl-CoA (module M00307, complete in this genome)
1. Pyruvate + Thiamin diphosphate => 2-(alpha-Hydroxyethyl)thiamine diphosphate. Pyruvate + Thiamin diphosphate <=> 2-(alpha-Hydroxyethyl)thiamine diphosphate + CO2 (R00014, EC 1.2.4.1). Catalysed by pyruvate dehydrogenase E1 component: SLA_1992, SLA_1776.
2. 2-(alpha-Hydroxyethyl)thiamine diphosphate + Enzyme N6-(lipoyl)lysine <=> [Dihydrolipoyllysine-residue acetyltransferase] S-acetyldihydrolipoyllysine + Thiamin diphosphate (R03270, EC 1.2.4.1). Catalysed by pyruvate dehydrogenase E1 component: SLA_1992, SLA_1776.
3. [Dihydrolipoyllysine-residue acetyltransferase] S-acetyldihydrolipoyllysine <=> Acetyl-CoA + Enzyme N6-(dihydrolipoyl)lysine. Acetyl-CoA + Enzyme N6-(dihydrolipoyl)lysine <=> CoA + [Dihydrolipoyllysine-residue acetyltransferase] S-acetyldihydrolipoyllysine (R02569, EC 2.3.1.12). Catalysed by pyruvate dehydrogenase E2 component (dihydrolipoyllysine-residue acetyltransferase): SLA_1774.
- Alternative to steps 1-3: Pyruvate => Acetyl-CoA. Pyruvate + CoA + NAD+ <=> Acetyl-CoA + CO2 + NADH + H+ (R00209, EC 1.2.1.104). Catalysed by pyruvate dehydrogenase E1 component: SLA_1992, SLA_1776; dihydrolipoyl dehydrogenase: SLA_1771, SLA_3757; pyruvate dehydrogenase E2 component (dihydrolipoyllysine-residue acetyltransferase): SLA_1774. Alternatively: 2 Reduced ferredoxin + Acetyl-CoA + CO2 + 2 H+ <=> 2 Oxidized ferredoxin + Pyruvate + CoA (R01196, EC 1.2.7.11). Catalysed by 2-oxoglutarate/2-oxoacid ferredoxin oxidoreductase subunit alpha: SLA_4469, SLA_3069; 2-oxoglutarate/2-oxoacid ferredoxin oxidoreductase subunit beta: SLA_4468, SLA_3068.
4. Enzyme N6-(dihydrolipoyl)lysine <=> Enzyme N6-(lipoyl)lysine. Enzyme N6-(dihydrolipoyl)lysine + NAD+ <=> Enzyme N6-(lipoyl)lysine + NADH + H+ (R07618, EC 1.8.1.4). Catalysed by dihydrolipoyl dehydrogenase: SLA_1771, SLA_3757.

Phosphate acetyltransferase-acetate kinase pathway, acetyl-CoA => acetate (module M00579, complete in this genome)
1. Acetyl-CoA <=> Acetyl phosphate. Acetyl-CoA + Orthophosphate <=> CoA + Acetyl phosphate (R00230, EC 2.3.1.8). Catalysed by phosphate acetyltransferase: SLA_5308.
2. Acetyl phosphate <=> Acetate. ATP + Acetate <=> ADP + Acetyl phosphate (R00315, EC 2.7.2.1). Catalysed by acetate kinase: SLA_5307.

CAM (Crassulacean acid metabolism), dark (module M00168, complete in this genome)
1. Phosphoenolpyruvate + CO2 => Oxaloacetate. Orthophosphate + Oxaloacetate <=> H2O + Phosphoenolpyruvate + CO2 (R00345, EC 4.1.1.31). Catalysed by phosphoenolpyruvate carboxylase: SLA_2902.
2. Oxaloacetate <=> (S)-Malate. (S)-Malate + NAD+ <=> Oxaloacetate + NADH + H+ (R00342, EC 1.1.1.37). Catalysed by malate dehydrogenase: SLA_4685.

Further reactions
- Pyruvate <=> Phosphoenolpyruvate. ATP + Pyruvate + Orthophosphate <=> AMP + Phosphoenolpyruvate + Diphosphate (R00206, EC 2.7.9.1). Catalysed by pyruvate, orthophosphate dikinase: SLA_2097.
- Pyruvate <=> Phosphoenolpyruvate. ATP + Pyruvate + H2O <=> AMP + Phosphoenolpyruvate + Orthophosphate (R00199, EC 2.7.9.2). Catalysed by pyruvate, water dikinase: SLA_0832.
- Phosphoenolpyruvate => Pyruvate. ATP + Pyruvate <=> ADP + Phosphoenolpyruvate (R00200, EC 2.7.1.40). Catalysed by pyruvate kinase: SLA_1536, SLA_5306.
- Acetyl phosphate => Acetate. Acetyl phosphate + H2O <=> Acetate + Orthophosphate (R00317, EC 3.6.1.7). Catalysed by acylphosphatase: SLA_5481.
- Acetate <=> Acetyl-CoA. ATP + Acetate + CoA <=> ADP + Acetyl-CoA + Orthophosphate (R00229, EC 6.2.1.13). Catalysed by acetate---CoA ligase (ADP-forming): SLA_4345.
- Acetyl-CoA + Formate <=> Pyruvate. Acetyl-CoA + Formate <=> CoA + Pyruvate (R00212, EC 2.3.1.54). Catalysed by formate C-acetyltransferase: SLA_2994.
- Acetate <=> Acetyl adenylate. ATP + Acetate <=> Diphosphate + Acetyl adenylate (R00316, EC 6.2.1.1). Catalysed by acetyl-CoA synthetase: SLA_3033, SLA_3397, SLA_6146, SLA_0038.
- Acetyl adenylate <=> Acetyl-CoA. Acetyl adenylate + CoA <=> AMP + Acetyl-CoA (R00236, EC 6.2.1.1). Catalysed by acetyl-CoA synthetase: SLA_3033, SLA_3397, SLA_6146, SLA_0038.
- Acetyl-CoA => Acetoacetyl-CoA. 2 Acetyl-CoA <=> CoA + Acetoacetyl-CoA (R00238, EC 2.3.1.16, 2.3.1.9). Catalysed by acetyl-CoA C-acetyltransferase: SLA_1951, SLA_6362, SLA_0177, SLA_1564, SLA_5275, SLA_2811.
- Acetyl-CoA => (R)-2-Hydroxybutane-1,2,4-tricarboxylate. Acetyl-CoA + H2O + 2-Oxoglutarate <=> (R)-2-Hydroxybutane-1,2,4-tricarboxylate + CoA (R00271, EC 2.3.3.14). Catalysed by homocitrate synthase NifV: SLA_3047.
- Acetyl-CoA => (S)-Malate. (S)-Malate + CoA <=> Acetyl-CoA + H2O + Glyoxylate (R00472, EC 2.3.3.9). Catalysed by malate synthase: SLA_6174.
- (S)-Malate <=> Pyruvate. (S)-Malate + NAD+ <=> Pyruvate + CO2 + NADH + H+ (R00214, EC 1.1.1.38). Catalysed by malate dehydrogenase (oxaloacetate-decarboxylating): SLA_2690, SLA_5104.
- Pyruvate => Acetate. Pyruvate + Ubiquinone + H2O <=> Acetate + Ubiquinol + CO2 (R03145, EC 1.2.5.1). Catalysed by pyruvate dehydrogenase (quinone): SLA_6044.
- Acetyl-CoA => Malonyl-CoA. ATP + Acetyl-CoA + HCO3- <=> ADP + Orthophosphate + Malonyl-CoA (R00742, EC 6.4.1.2). Catalysed by acetyl-CoA/propionyl-CoA/long-chain acyl-CoA carboxylase, biotin carboxylase, biotin carboxyl carrier protein: SLA_4782.
- Acetyl-CoA => alpha-Isopropylmalate. alpha-Isopropylmalate + CoA <=> Acetyl-CoA + 3-Methyl-2-oxobutanoic acid + H2O (R01213, EC 2.3.3.13). Catalysed by 2-isopropylmalate synthase: SLA_5425, SLA_2144, SLA_3090.
- (R)-Lactate => Pyruvate. (R)-Lactate + Acceptor <=> Pyruvate + Reduced acceptor (R00297, EC 1.1.99.6). Catalysed by D-lactate dehydrogenase: SLA_0702.
- (R)-Lactate <=> Pyruvate. (R)-Lactate + NAD+ <=> Pyruvate + NADH + H+ (R00704, EC 1.1.1.28). Catalysed by D-lactate dehydrogenase: SLA_1713.
- Phosphoenolpyruvate => Pyruvate. Nucleoside triphosphate + Pyruvate <=> NDP + Phosphoenolpyruvate (R02320, EC 2.7.1.40). Catalysed by pyruvate kinase: SLA_1536, SLA_5306.
- Oxaloacetate <=> Phosphoenolpyruvate. GTP + Oxaloacetate <=> GDP + Phosphoenolpyruvate + CO2 (R00431, EC 4.1.1.32). Catalysed by phosphoenolpyruvate carboxykinase (GTP): SLA_4846.
- Oxaloacetate <=> Phosphoenolpyruvate. ITP + Oxaloacetate <=> IDP + Phosphoenolpyruvate + CO2 (R00726, EC 4.1.1.32). Catalysed by phosphoenolpyruvate carboxykinase (GTP): SLA_4846.
- (S)-Malate <=> Fumarate. (S)-Malate <=> Fumarate + H2O (R01082, EC 4.2.1.2). Catalysed by fumarate hydratase, class I: SLA_4899; fumarate hydratase, class II: SLA_4895.
- (S)-Lactate => Acetate. (S)-Lactate + Oxygen <=> Acetate + CO2 + H2O (R00319, EC 1.13.12.4). Catalysed by lactate 2-monooxygenase: SLA_6759.
- Acetaldehyde <=> Acetyl-CoA. Acetaldehyde + CoA + NAD+ <=> Acetyl-CoA + NADH + H+ (R00228, EC 1.2.1.10). Catalysed by acetaldehyde dehydrogenase: SLA_6902.
- Acetaldehyde <=> Acetate. Acetaldehyde + NAD+ + H2O <=> Acetate + NADH + H+ (R00710, EC 1.2.1.3). Catalysed by aldehyde dehydrogenase (NAD+): SLA_4772, SLA_3342, SLA_1248, SLA_7471, SLA_1943.
- Acetaldehyde <=> Acetate. Acetaldehyde + NADP+ + H2O <=> Acetate + NADPH + H+ (R00711, EC 1.2.1.-). Catalysed by aldehyde dehydrogenase: SLA_7242, SLA_7246.
- Ethanol <=> Acetaldehyde. Ethanol + NAD+ <=> Acetaldehyde + NADH + H+ (R00754, EC 1.1.1.1). Catalysed by S-(hydroxymethyl)glutathione dehydrogenase / alcohol dehydrogenase: SLA_1907, SLA_1247.
- (R)-S-Lactoylglutathione => (R)-Lactate. (R)-S-Lactoylglutathione + H2O <=> Glutathione + (R)-Lactate (R01736, EC 3.1.2.6). Catalysed by hydroxyacylglutathione hydrolase: SLA_1006, SLA_4463, SLA_0122, SLA_6100.

Compounds on the reference map, across all species
Pyruvate; Acetyl-CoA; Acetate; Oxaloacetate; Succinate; Formate; Thiamin diphosphate; Phosphoenolpyruvate; Malonyl-CoA; Acetaldehyde; Fumarate; (S)-Malate; (S)-Lactate; Acetyl phosphate; (R)-Lactate; Acetoacetyl-CoA; (S)-Lactaldehyde; Ethanol; Methylglyoxal; (R)-Lactaldehyde; (R)-2-Hydroxybutane-1,2,4-tricarboxylate; (R)-2-Ethylmalate; alpha-Isopropylmalate; Acetylenedicarboxylate; (R)-S-Lactoylglutathione; 2-Hydroxyethylenedicarboxylate; 2-(alpha-Hydroxyethyl)thiamine diphosphate; Acetyl adenylate; 2-Propylmalate; Enzyme N6-(lipoyl)lysine; Enzyme N6-(dihydrolipoyl)lysine; [Dihydrolipoyllysine-residue acetyltransferase] S-acetyldihydrolipoyllysine

Modules complete in this genome
- Phosphate acetyltransferase-acetate kinase pathway, acetyl-CoA => acetate (M00579)
- CAM (Crassulacean acid metabolism), dark (M00168)
- Pyruvate oxidation, pyruvate => acetyl-CoA (M00307)

Related pathways
- Glycolysis / Gluconeogenesis; Citrate cycle (TCA cycle); Fatty acid biosynthesis; Alanine, aspartate and glutamate metabolism; Glycine, serine and threonine metabolism; Valine, leucine and isoleucine biosynthesis; Lysine biosynthesis; Glyoxylate and dicarboxylate metabolism; Propanoate metabolism; Butanoate metabolism; Nicotinate and nicotinamide metabolism; Biosynthesis of type II polyketide backbone; Biosynthesis of enediyne antibiotics
